Lysine biosynthesis in unclassified Ruminococcus (metagenomic species pangenome msp_0717)
Subsystem of Gut microbiome atlas model msp_0717, a genome-scale metabolic model of unclassified Ruminococcus (metagenomic species pangenome msp_0717). It holds 13 reactions.
The model file names no subsystems; reactions are grouped by the subsystem or pathway that their identifiers have in BiGG, VMH, KEGG or MetaCyc, so a group may be only a fragment of its pathway.

- 2-Oxoglutarate + L-2-Aminoadipate <=> L-Glutamate + 2-Oxoadipate in the cytosol. L-2-Aminoadipate:2-oxoglutarate aminotransferase (EC 2.6.1.39), no gene assigned.
- 2-Oxoglutarate + N-acetyl-LL-2,6-diaminopimelate <=> L-Glutamate + L-2-Acetamido-6-oxopimelate in the cytosol. Acetyl-L,L-diaminopimelate aminotransferase (EC 2.6.1.-), no gene assigned.
- 2-Oxoglutarate + N-Succinyl-L-2,6-diaminopimelate <=> L-Glutamate + N-Succinyl-L-2-amino-6-oxopimelate in the cytosol. N-Succinyl-L-2,6-diaminoheptanedioate:2-ocoglytarate (EC 2.6.1.17), no gene assigned.
- H2O + Acetyl-CoA + tetrahydrodipicolinate <=> CoA + L-2-Acetamido-6-oxopimelate in the cytosol. Acetyl-CoA:L-2,3,4,5-tetrahydrodipicolinate N2-acetyltransferase (EC 2.3.1.89), no gene assigned.
- H2O + N-acetyl-LL-2,6-diaminopimelate => Acetate + LL-2,6-Diaminopimelate in the cytosol. N6-Acetyl-LL-2,6-diaminoheptanedioate amidohydrolase (EC 3.5.1.47), no gene assigned.
- H2O + N-Succinyl-L-2,6-diaminopimelate <=> Succinate + LL-2,6-Diaminopimelate in the cytosol. N-Succinyl-LL-2,6-diaminoheptanedioate amidohydrolase (EC 3.5.1.18), no gene assigned.
- LL-2,6-Diaminopimelate <=> meso-2,6-Diaminopimelate in the cytosol. LL-2,6-Diaminoheptanedioate 2-epimerase (EC 5.1.1.7), no gene assigned.
- H+ + meso-2,6-Diaminopimelate => CO2 + L-Lysine in the cytosol. meso-2,6-Diaminoheptanedioate carboxy-lyase (EC 4.1.1.20), no gene assigned.
- ATP + meso-2,6-Diaminopimelate + UDP-N-acetylmuramoyl-L-alanyl-D-glutamate => ADP + Phosphate + H+ + UDP-N-acetylmuramoyl-L-alanyl-D-gamma-glutamyl-meso-2-6-diaminopimelate in the cytosol. UDP-N-acetylmuramoyl-L-alanyl-D-glutamate:meso-2,6- (EC 6.3.2.13), no gene assigned.
- ATP + Ala-Ala + UDP-N-acetylmuramoyl-L-alanyl-D-gamma-glutamyl-meso-2-6-diaminopimelate => ADP + Phosphate + H+ + UDP-N-acetylmuramoyl-L-alanyl-D-glutamyl-6-carboxy-L-lysyl-D-alanyl- D-alanine in the cytosol. UDP-N-acetylmuramoyl-L-alanyl-D-glutamyl-meso-2,6- (EC 6.3.2.10, 6.3.2.15), no gene assigned.
- 2-Oxoglutarate + LL-2,6-Diaminopimelate => H2O + L-Glutamate + H+ + tetrahydrodipicolinate in the cytosol. LL-2,6-diaminoheptanedioate:2-oxoglutarate aminotransferase (EC 2.6.1.83), no gene assigned.
- NAD + tetrahydrodipicolinate <=> NADH + H+ + Dihydrodipicolinate in the cytosol. 2,3,4,5-Tetrahydrodipicolinate:NAD+ oxidoreductase (EC 1.3.1.26), no gene assigned.
- NADP + tetrahydrodipicolinate <=> NADPH + H+ + Dihydrodipicolinate in the cytosol. 2,3,4,5-Tetrahydrodipicolinate:NADP+ oxidoreductase (EC 1.3.1.26), no gene assigned.